Triacylglycerol biosynthesis in Lysobacter silvisoli

Class: Glycerolipid metabolism. Proteins placed by automatic annotation (unreviewed entries).

Member: diacylglycerol O-acyltransferase (EC 2.3.1.20). Genes: DX914_06045 (A0A371K427)
  an acyl-CoA + a 1,2-diacyl-sn-glycerol = a triacyl-sn-glycerol + CoA [RHEA:10868]
